Glycine biosynthesis in Lichenicoccus roseus

Class: Amino-acid biosynthesis. Proteins placed by automatic annotation (unreviewed entries).

Sub-pathway: glycine from L-serine
Step 1 of 1: glycine hydroxymethyltransferase (EC 2.1.2.1). Genes: glyA (FE263_11105, A0A5R9JAG3)
  (6R)-5,10-methylene-5,6,7,8-tetrahydrofolate + glycine + H2O = (6S)-5,6,7,8-tetrahydrofolate + L-serine [RHEA:15481]
